# Bacterial secretion system - Saccharophagus degradans
KEGG pathway sde03070
Organism: Saccharophagus degradans (Prokaryotes > Bacteria > other Gammaproteobacteria > Saccharophagus)
The steps and any description are KEGG's general ones. This genome's genes are matched to them by orthology.
Class: Environmental Information Processing > Membrane transport

[Genes]
Sde_0366: Type I secretion outer membrane protein, TolC [K12340]
Sde_1343: type II and III secretion system protein [K02453]
Sde_3580: type II and III secretion system protein [K02453]
Sde_3581: type II secretion system protein C [K02452]
Sde_3578: General secretion pathway protein F [K02455]
Sde_3577: General secretion pathway protein G [K02456]
Sde_3466: hypothetical protein [K02456]
Sde_3576: General secretion pathway protein H [K02457]
Sde_3575: General secretion pathway protein I [K02458]
Sde_3574: General secretion pathway protein J [K02459]
Sde_3573: General secretion pathway protein K [K02460]
Sde_3572: General secretion pathway L [K02461]
Sde_3571: General secretion pathway M protein [K02462]
Sde_3579: type II secretion system protein E [K02454; EC 7.4.2.8]
Sde_0364: type II secretion system protein E [K02454; EC 7.4.2.8]
Sde_1345: type II secretion system protein E [K02454; EC 7.4.2.8]
Sde_1407: protein-export membrane protein SecD [K03072]
Sde_1408: protein translocase subunit secF [K03074]
Sde_0918: protein translocase subunit secE/sec61 gamma [K03073]
Sde_2716: protein translocase subunit secG [K03075]
Sde_0979: protein translocase subunit secY/sec61 alpha [K03076]
Sde_1662: protein translocase subunit yajC [K03210]
Sde_4014: protein translocase subunit yidC [K03217]
Sde_0856: protein translocase subunit secA [K03070; EC 7.4.2.8]
Sde_3597: signal recognition particle-docking protein FtsY [K03110]
Sde_0497: protein translocase subunit secB [K03071]
Sde_1202: signal recognition particle subunit FFH/SRP54 (srp54) / transcription elongation factor GreB [K03106; EC 3.6.5.4]
Sde_3224: twin-arginine translocation protein, TatA/E family [K03116]
Sde_3225: twin-arginine translocation protein TatB [K03117]
Sde_3226: Sec-independent protein translocase TatC [K03118]
Sde_1538: two component transcriptional regulator, LuxR family [K11904]
Sde_1537: histidine kinase [K11903]
Sde_1525: conserved hypothetical protein [K11906]
Sde_1522: ImcF-related [K11891]
Sde_1523: OmpA/MotB [K11892]
Sde_1536: ATPase AAA-2 [K11907]
Sde_2434: protein kinase [K11912; EC 2.7.11.1]
